# Bacterial chemotaxis - Parasphingorhabdus halotolerans
KEGG pathway phao02030
Organism: Parasphingorhabdus halotolerans (Prokaryotes > Bacteria > Alphaproteobacteria > Parasphingorhabdus)
The steps and any description are KEGG's general ones. This genome's genes are matched to them by orthology.
Class: Cellular Processes > Cell motility

[Interactions and regulation (reference wiring, genes placed by orthology)]
* The complex of fliN + HF685_00800 [fliM] + HF685_00770 [fliG] acts indirectly on the complex of motA/HF685_00705 [motA] + HF685_00635 [motB].

[Genes]
* HF685_00770: flagellar motor switch protein FliG [K02410]
* HF685_00800: hypothetical protein [K02416]
* fliN (HF685_00805): flagellar motor switch protein FliN [K02417]
* motA (HF685_00640): flagellar motor stator protein MotA [K02556]
* HF685_00705: hypothetical protein [K02556]
* HF685_00635: OmpA family protein [K02557]
